Regulon: RrC3454_p3 targets (part 2 of 4)
Species: Raphanus raphanistrum
Database: PlantRegMap
Method: promoter scan with the factor's binding motif, no further support

Genes with the motif in their promoter, continued:
RrC1679_p4, RrC167_p4, RrC167_p8, RrC1680_p2, RrC1680_p3, RrC1680_p4, RrC16818_p1, RrC1681_p1, RrC16821_p1, RrC16826_p1, RrC1682_p6, RrC16836_p1, RrC1683_p2, RrC1683_p3, RrC16844_p1, RrC16850_p1, RrC16853_p1, RrC16857_p1, RrC16866_p1, RrC1686_p3, RrC1687_p2, RrC16881_p2, RrC16882_p1, RrC1688_p3, RrC1689_p2,
RrC168_p3, RrC168_p4, RrC168_p5, RrC168_p7, RrC168_p8, RrC16907_p1, RrC16908_p2, RrC1690_p1, RrC16914_p1, RrC1691_p3, RrC1691_p5, RrC16920_p1, RrC16923_p1, RrC16924_p1, RrC1692_p1, RrC1693_p2, RrC16954_p1, RrC16966_p1, RrC16967_p1, RrC16978_p1, RrC1697_p7, RrC16981_p1, RrC1698_p4, RrC16991_p1, RrC1699_p2,
RrC169_p1, RrC169_p12, RrC169_p13, RrC169_p2, RrC169_p7, RrC16_p10, RrC16_p11, RrC16_p13, RrC16_p14, RrC16_p15, RrC16_p7, RrC17002_p1, RrC17005_p1, RrC17008_p1, RrC1700_p2, RrC17015_p1, RrC1701_p1, RrC17028_p1, RrC1703_p2, RrC17045_p1, RrC1704_p1, RrC1704_p2, RrC1704_p3, RrC1704_p4, RrC17050_p2,
RrC1705_p3, RrC1705_p5, RrC1706_p4, RrC17072_p1, RrC17074_p1, RrC17079_p1, RrC1707_p1, RrC17086_p1, RrC17088_p1, RrC1708_p2, RrC17093_p1, RrC17093_p2, RrC170_p1, RrC170_p12, RrC170_p4, RrC170_p7, RrC17116_p1, RrC1711_p1, RrC1711_p2, RrC1711_p6, RrC1712_p3, RrC17132_p1, RrC1713_p1, RrC17153_p1, RrC17164_p1,
RrC1716_p3, RrC1716_p4, RrC17172_p1, RrC17175_p1, RrC17176_p1, RrC1717_p2, RrC1717_p4, RrC1717_p5, RrC1717_p7, RrC17181_p1, RrC1718_p2, RrC17190_p1, RrC17191_p1, RrC17193_p1, RrC17194_p1, RrC171_p8, RrC17208_p1, RrC17214_p1, RrC17216_p2, RrC17217_p1, RrC1721_p2, RrC1721_p4, RrC17236_p1, RrC1723_p1, RrC17242_p1,
RrC17242_p3, RrC1724_p2, RrC1724_p3, RrC17258_p1, RrC1725_p1, RrC1726_p1, RrC1727_p2, RrC1728_p1, RrC1728_p2, RrC17291_p1, RrC17294_p1, RrC1729_p1, RrC1729_p2, RrC1729_p3, RrC172_p10, RrC172_p3, RrC172_p6, RrC17302_p1, RrC17307_p1, RrC17309_p1, RrC17316_p1, RrC1731_p1, RrC17321_p1, RrC17331_p1, RrC1734_p1,
RrC1734_p3, RrC1735_p3, RrC17365_p2, RrC17368_p1, RrC1736_p1, RrC17398_p2, RrC1739_p2, RrC173_p1, RrC173_p10, RrC173_p11, RrC173_p2, RrC173_p7, RrC173_p9, RrC17408_p1, RrC17421_p1, RrC1742_p4, RrC1742_p6, RrC1742_p7, RrC1743_p1, RrC1743_p2, RrC17442_p1, RrC1744_p1, RrC1744_p2, RrC1744_p3, RrC1744_p4,
RrC1745_p3, RrC17462_p1, RrC1746_p2, RrC1746_p3, RrC17475_p1, RrC1747_p1, RrC1747_p2, RrC17484_p1, RrC17488_p2, RrC17494_p1, RrC17495_p1, RrC174_p1, RrC174_p12, RrC174_p2, RrC174_p3, RrC174_p4, RrC174_p8, RrC17507_p1, RrC17509_p1, RrC1750_p3, RrC1750_p4, RrC17511_p1, RrC17512_p2, RrC17519_p2, RrC17519_p3,
RrC1751_p2, RrC1752_p2, RrC17531_p1, RrC17534_p1, RrC1754_p3, RrC1754_p5, RrC17554_p1, RrC1755_p2, RrC17562_p1, RrC1756_p1, RrC1757_p4, RrC17582_p2, RrC17588_p1, RrC17595_p1, RrC175_p5, RrC1760_p1, RrC1761_p2, RrC17622_p1, RrC1762_p3, RrC1762_p4, RrC1762_p5, RrC17631_p1, RrC1763_p2, RrC17640_p1, RrC17649_p2,
RrC17653_p1, RrC17660_p1, RrC17668_p2, RrC1766_p1, RrC17675_p1, RrC17677_p1, RrC1767_p5, RrC17695_p1, RrC176_p10, RrC176_p6, RrC176_p9, RrC17715_p1, RrC17719_p1, RrC1771_p2, RrC1771_p3, RrC1771_p4, RrC17722_p1, RrC17733_p1, RrC17735_p1, RrC17737_p1, RrC17737_p2, RrC17743_p2, RrC17745_p1, RrC1774_p3, RrC1775_p2,
RrC1775_p4, RrC1776_p3, RrC1776_p4, RrC17770_p1, RrC17772_p1, RrC1777_p2, RrC17780_p1, RrC1778_p1, RrC1778_p2, RrC1778_p3, RrC1779_p1, RrC1779_p2, RrC1779_p3, RrC177_p11, RrC177_p12, RrC177_p2, RrC177_p3, RrC177_p8, RrC177_p9, RrC17815_p2, RrC17816_p1, RrC17816_p2, RrC17819_p1, RrC1782_p1, RrC1782_p2,
RrC17831_p1, RrC17833_p2, RrC17836_p1, RrC1783_p1, RrC17844_p1, RrC17849_p2, RrC1785_p1, RrC1785_p2, RrC17861_p1, RrC17862_p1, RrC17866_p1, RrC1786_p1, RrC1786_p2, RrC17872_p1, RrC17877_p1, RrC1787_p5, RrC1788_p3, RrC1789_p2, RrC1789_p3, RrC1789_p5, RrC1789_p6, RrC1789_p7, RrC178_p4, RrC178_p7, RrC17902_p1,
RrC17905_p1, RrC1791_p2, RrC1791_p4, RrC17925_p1, RrC1792_p2, RrC17935_p2, RrC17947_p2, RrC17949_p1, RrC1794_p1, RrC1794_p6, RrC17951_p1, RrC1795_p1, RrC17961_p1, RrC17967_p1, RrC1796_p1, RrC1796_p2, RrC1796_p4, RrC1798_p4, RrC1798_p5, RrC17992_p1, RrC1799_p1, RrC1799_p2, RrC1799_p3, RrC179_p1, RrC179_p3,
RrC179_p5, RrC179_p6, RrC17_p13, RrC17_p14, RrC17_p15, RrC17_p3, RrC17_p5, RrC17_p9, RrC18009_p1, RrC18015_p1, RrC1801_p4, RrC1801_p6, RrC18044_p2, RrC18046_p1, RrC1804_p4, RrC18057_p2, RrC1805_p4, RrC1806_p5, RrC18071_p1, RrC1807_p3, RrC1809_p1, RrC180_p2, RrC180_p7, RrC18100_p2, RrC1810_p1,
RrC18116_p1, RrC18117_p1, RrC1811_p2, RrC1811_p5, RrC1811_p7, RrC18122_p1, RrC18126_p1, RrC18137_p1, RrC1813_p1, RrC1813_p2, RrC1814_p4, RrC18159_p1, RrC1815_p1, RrC1815_p3, RrC18165_p1, RrC1817_p1, RrC18181_p1, RrC18189_p2, RrC1818_p2, RrC1818_p3, RrC18192_p1, RrC18196_p1, RrC18197_p1, RrC1819_p1, RrC1819_p3,
RrC181_p3, RrC181_p5, RrC18209_p1, RrC1820_p2, RrC18219_p1, RrC1822_p1, RrC1822_p4, RrC1822_p5, RrC1822_p7, RrC1823_p4, RrC18240_p1, RrC18245_p1, RrC18255_p1, RrC18255_p2, RrC18258_p2, RrC1825_p1, RrC1825_p2, RrC1826_p5, RrC1826_p6, RrC18274_p1, RrC1827_p1, RrC18294_p1, RrC18298_p1, RrC182_p2, RrC182_p4,
RrC18306_p1, RrC1830_p3, RrC1830_p5, RrC18315_p1, RrC18327_p1, RrC1832_p4, RrC1833_p1, RrC1833_p2, RrC18362_p1, RrC1836_p1, RrC1836_p4, RrC1837_p3, RrC1838_p1, RrC1839_p3, RrC183_p2, RrC18403_p1, RrC18409_p1, RrC1840_p2, RrC1840_p5, RrC18412_p1, RrC1841_p1, RrC1841_p3, RrC1841_p5, RrC1841_p6, RrC18438_p1,
RrC18444_p1, RrC18458_p1, RrC18465_p1, RrC1846_p1, RrC18475_p1, RrC18477_p1, RrC1847_p2, RrC18488_p1, RrC18492_p1, RrC1849_p1, RrC1849_p3, RrC184_p6, RrC184_p7, RrC1850_p3, RrC1851_p2, RrC1852_p6, RrC1852_p7, RrC1853_p1, RrC18542_p1, RrC1854_p2, RrC1854_p3, RrC1855_p1, RrC18562_p1, RrC18576_p1, RrC18578_p1,
RrC18580_p1, RrC18583_p1, RrC18592_p1, RrC18596_p1, RrC1859_p4, RrC185_p2, RrC185_p4, RrC18607_p1, RrC1860_p1, RrC1861_p1, RrC1862_p2, RrC18639_p1, RrC1863_p4, RrC18642_p1, RrC18646_p1, RrC18652_p1, RrC18654_p1, RrC18656_p1, RrC1865_p1, RrC1865_p2, RrC1865_p5, RrC18662_p1, RrC18663_p1, RrC1866_p2, RrC1866_p4,
RrC18672_p1, RrC1867_p3, RrC18682_p1, RrC18685_p1, RrC18689_p1, RrC1868_p1, RrC1868_p2, RrC1868_p3, RrC1868_p4, RrC18690_p1, RrC18698_p2, RrC1869_p2, RrC1869_p5, RrC1869_p6, RrC186_p1, RrC186_p4, RrC186_p5, RrC1870_p2, RrC1870_p3, RrC18713_p1, RrC18719_p1, RrC1871_p3, RrC1872_p2, RrC18733_p1, RrC1873_p4,
RrC18747_p1, RrC1874_p1, RrC1874_p2, RrC1874_p3, RrC18754_p1, RrC18757_p1, RrC1876_p3, RrC18778_p1, RrC1877_p5, RrC1878_p2, RrC187_p4, RrC187_p5, RrC187_p6, RrC187_p7, RrC187_p8, RrC18806_p1, RrC1880_p3, RrC1881_p4, RrC1881_p5, RrC1881_p6, RrC18822_p1, RrC18827_p1, RrC1882_p1, RrC1882_p2, RrC18830_p1,
RrC1883_p2, RrC18849_p1, RrC1884_p2, RrC18851_p2, RrC18856_p1, RrC18869_p1, RrC18877_p1, RrC18880_p1, RrC18897_p2, RrC1889_p3, RrC188_p1, RrC188_p2, RrC188_p3, RrC188_p4, RrC188_p8, RrC18900_p1, RrC18904_p1, RrC18908_p1, RrC18915_p1, RrC1891_p2, RrC1891_p6, RrC1892_p3, RrC18936_p1, RrC18945_p1, RrC18948_p1,
RrC1894_p1, RrC1894_p3, RrC18955_p1, RrC18959_p1, RrC1896_p2, RrC1896_p5, RrC18987_p1, RrC1898_p1, RrC1898_p2, RrC1898_p5, RrC18998_p1, RrC1899_p1, RrC189_p1, RrC189_p2, RrC189_p5, RrC18_p3, RrC18_p4, RrC18_p7, RrC19001_p1, RrC1900_p1, RrC1900_p2, RrC19017_p1, RrC1902_p1, RrC1902_p3, RrC19037_p1,
RrC19045_p1, RrC19045_p2, RrC19048_p1, RrC19059_p1, RrC19059_p2, RrC19078_p1, RrC19087_p1, RrC19088_p1, RrC19093_p1, RrC19094_p1, RrC1909_p3, RrC19107_p1, RrC1911_p1, RrC1911_p2, RrC19123_p1, RrC19125_p1, RrC19125_p2, RrC1912_p2, RrC1912_p3, RrC19130_p1, RrC19135_p1, RrC1913_p4, RrC19157_p1, RrC1915_p3, RrC1915_p5,
RrC19177_p1, RrC1917_p3, RrC19185_p1, RrC1919_p1, RrC1919_p2, RrC1919_p6, RrC191_p3, RrC191_p4, RrC191_p5, RrC191_p6, RrC19203_p2, RrC19205_p1, RrC19212_p2, RrC19219_p1, RrC19222_p1, RrC19223_p1, RrC19224_p1, RrC19227_p1, RrC1922_p2, RrC1922_p3, RrC1922_p4, RrC19231_p1, RrC19239_p2, RrC1923_p2, RrC1924_p1,
RrC19253_p1, RrC19266_p1, RrC19267_p1, RrC1926_p1, RrC1926_p2, RrC19275_p1, RrC19285_p1, RrC19286_p1, RrC1928_p2, RrC19290_p1, RrC192_p1, RrC192_p10, RrC192_p2, RrC192_p8, RrC1930_p2, RrC1930_p4, RrC19315_p1, RrC19325_p1, RrC1933_p2, RrC1933_p3, RrC1934_p5, RrC1935_p2, RrC1935_p3, RrC1935_p4, RrC19369_p1,
RrC1937_p1, RrC1937_p4, RrC1937_p5, RrC1938_p1, RrC1938_p2, RrC1938_p3, RrC19394_p1, RrC19395_p1, RrC19395_p2, RrC193_p10, RrC193_p11, RrC193_p12, RrC193_p2, RrC193_p6, RrC19400_p1, RrC19413_p1, RrC19415_p1, RrC19417_p1, RrC1941_p1, RrC1941_p3, RrC1942_p2, RrC19435_p1, RrC19442_p1, RrC1944_p1, RrC1945_p4,
RrC19460_p2, RrC1946_p1, RrC1946_p5, RrC1946_p6, RrC19473_p1, RrC1947_p1, RrC1947_p2, RrC19486_p1, RrC1948_p2, RrC19494_p1, RrC1949_p3, RrC1949_p4, RrC194_p1, RrC194_p4, RrC194_p5, RrC1950_p2, RrC1950_p3, RrC1950_p4, RrC1950_p5, RrC1950_p7, RrC19512_p1, RrC19515_p1, RrC1951_p2, RrC1952_p2, RrC19533_p1,
RrC19539_p1, RrC1953_p1, RrC1953_p3, RrC1953_p4, RrC19541_p1, RrC19563_p1, RrC19565_p1, RrC1956_p6, RrC19579_p1, RrC1957_p2, RrC1957_p3, RrC1957_p6, RrC19587_p1, RrC19598_p1, RrC19599_p1, RrC1959_p2, RrC1959_p6, RrC195_p7, RrC19614_p1, RrC1961_p4, RrC1961_p5, RrC19621_p2, RrC19622_p1, RrC19624_p1, RrC1962_p1,
RrC1963_p5, RrC19649_p1, RrC19652_p1, RrC19653_p1, RrC19655_p1, RrC19662_p2, RrC19674_p1, RrC1967_p4, RrC19689_p1, RrC1968_p1, RrC1968_p2, RrC1968_p3, RrC19692_p1, RrC1969_p2, RrC196_p11, RrC196_p5, RrC196_p6, RrC196_p9, RrC1970_p3, RrC19711_p1, RrC1971_p1, RrC1971_p2, RrC19721_p1, RrC19724_p1, RrC19725_p1,
RrC19732_p1, RrC19739_p1, RrC1974_p1, RrC1975_p1, RrC1977_p1, RrC19782_p1, RrC1978_p2, RrC1979_p5, RrC197_p1, RrC197_p3, RrC197_p7, RrC197_p8, RrC19802_p1, RrC19806_p1, RrC1980_p4, RrC19829_p1, RrC19841_p1, RrC19842_p1, RrC19846_p1, RrC19848_p1, RrC1984_p2, RrC1984_p3, RrC19853_p1, RrC19876_p1, RrC1987_p3,
RrC19888_p1, RrC1988_p3, RrC198_p10, RrC198_p2, RrC198_p8, RrC198_p9, RrC19905_p1, RrC1990_p3, RrC1992_p2, RrC19931_p1, RrC19936_p1, RrC1993_p1, RrC1993_p3, RrC19941_p1, RrC19947_p1, RrC1994_p1, RrC1994_p2, RrC1995_p3, RrC19963_p2, RrC19969_p1, RrC1996_p1, RrC19977_p1, RrC1997_p1, RrC19987_p1, RrC1998_p1,
RrC19996_p1, RrC1999_p3, RrC199_p1, RrC199_p13, RrC199_p14, RrC199_p2, RrC199_p4, RrC199_p6, RrC199_p9, RrC19_p13, RrC1_p16, RrC1_p24, RrC1_p4, RrC1_p8, RrC1_p9, RrC20008_p1, RrC20009_p1, RrC2000_p1, RrC20018_p2, RrC2001_p6, RrC2002_p1, RrC2003_p2, RrC2003_p5, RrC2003_p7, RrC2004_p3,
RrC20059_p1, RrC20059_p2, RrC20066_p1, RrC20083_p1, RrC2008_p3, RrC2008_p6, RrC20093_p1, RrC2009_p2, RrC2009_p3, RrC200_p3, RrC200_p4, RrC200_p5, RrC200_p8, RrC20103_p1, RrC20103_p2, RrC2010_p3, RrC20115_p2, RrC2012_p2, RrC20133_p1, RrC20139_p2, RrC2013_p1, RrC2013_p2, RrC2015_p1, RrC2015_p2, RrC20164_p1,
RrC2016_p2, RrC20174_p1, RrC2018_p1, RrC2018_p2, RrC2018_p3, RrC2018_p4, RrC201_p3, RrC201_p4, RrC201_p8, RrC201_p9, RrC2020_p4, RrC20212_p1, RrC2021_p2, RrC2021_p5, RrC2022_p1, RrC2022_p2, RrC2022_p4, RrC2024_p2, RrC2024_p4, RrC20252_p1, RrC20269_p1, RrC2026_p2, RrC20271_p1, RrC2027_p3, RrC20282_p1,
RrC20286_p1, RrC2028_p2, RrC20296_p1, RrC202_p2, RrC202_p4, RrC20301_p1, RrC20302_p1, RrC20306_p1, RrC2030_p2, RrC2031_p4, RrC2031_p5, RrC2031_p6, RrC20325_p1, RrC2033_p3, RrC2033_p4, RrC2033_p5, RrC20342_p1, RrC20347_p1, RrC2039_p2, RrC2039_p3, RrC203_p4, RrC20413_p1, RrC20413_p2, RrC20416_p1, RrC20417_p1,
RrC20418_p1, RrC2042_p2, RrC20441_p1, RrC2044_p1, RrC2045_p4, RrC2047_p1, RrC2047_p5, RrC2048_p1, RrC2049_p3, RrC2049_p4, RrC2049_p5, RrC2049_p6, RrC204_p4, RrC20502_p1, RrC20507_p1, RrC2050_p3, RrC20513_p1, RrC20515_p1, RrC20515_p2, RrC20520_p2, RrC20523_p1, RrC20530_p1, RrC20532_p1, RrC20536_p2, RrC2053_p1,
RrC20553_p1, RrC2055_p5, RrC20578_p1, RrC2057_p1, RrC2057_p2, RrC20587_p1, RrC2058_p3, RrC2059_p5, RrC205_p10, RrC205_p4, RrC205_p5, RrC205_p7, RrC205_p9, RrC20605_p1, RrC20607_p1, RrC2060_p1, RrC2061_p1, RrC2061_p3, RrC2061_p4, RrC2062_p1, RrC2063_p1, RrC20649_p1, RrC2064_p1, RrC2064_p2, RrC2064_p4,
RrC2065_p3, RrC20660_p2, RrC20661_p3, RrC2066_p2, RrC2066_p4, RrC2067_p1, RrC2067_p4, RrC2068_p4, RrC2068_p6, RrC206_p10, RrC206_p5, RrC206_p6, RrC206_p9, RrC20701_p1, RrC20703_p1, RrC20704_p1, RrC2070_p1, RrC2070_p2, RrC20713_p1, RrC2073_p1, RrC2073_p4, RrC2074_p3, RrC2074_p4, RrC20751_p1, RrC2075_p1,
RrC2075_p5, RrC20765_p1, RrC2076_p2, RrC2076_p3, RrC20770_p1, RrC20772_p1, RrC2077_p1, RrC20780_p1, RrC20782_p1, RrC20785_p1, RrC2078_p4, RrC2078_p5, RrC2080_p2, RrC20847_p1, RrC2084_p1, RrC20850_p2, RrC20853_p1, RrC2085_p2, RrC20871_p1, RrC2087_p3, RrC2087_p5, RrC20884_p1, RrC2088_p1, RrC2088_p2, RrC20891_p1,
RrC20897_p1, RrC208_p1, RrC208_p2, RrC208_p4, RrC2090_p2, RrC2091_p2, RrC20927_p1, RrC20932_p1, RrC2093_p4, RrC2093_p5, RrC2093_p6, RrC2095_p4, RrC2095_p5, RrC20966_p1, RrC20973_p1, RrC20988_p1, RrC2098_p2, RrC20994_p1, RrC2099_p2, RrC2099_p4, RrC2099_p5, RrC209_p10, RrC209_p4, RrC209_p8, RrC20_p1,
RrC20_p10, RrC20_p11, RrC20_p14, RrC20_p17, RrC20_p3, RrC2100_p3, RrC2100_p4, RrC21010_p1, RrC21012_p1, RrC21013_p1, RrC21017_p1, RrC2101_p2, RrC2102_p1, RrC2102_p4, RrC21064_p1, RrC21066_p1, RrC2107_p7, RrC2107_p9, RrC2108_p2, RrC2108_p3, RrC2108_p4, RrC2108_p5, RrC2108_p6, RrC21094_p1, RrC2109_p1,
RrC210_p10, RrC210_p12, RrC210_p2, RrC210_p4, RrC210_p5, RrC210_p6, RrC2110_p2, RrC2111_p2, RrC21126_p1, RrC21129_p1, RrC2112_p3, RrC21134_p1, RrC2113_p1, RrC2113_p2, RrC2114_p4, RrC2115_p3, RrC21163_p1, RrC21165_p1, RrC21168_p1, RrC2116_p2, RrC21182_p1, RrC21183_p1, RrC21185_p1, RrC21189_p1, RrC2118_p4,
RrC211_p2, RrC211_p6, RrC211_p7, RrC21200_p1, RrC21202_p1, RrC2120_p2, RrC2120_p4, RrC21214_p1, RrC2121_p3, RrC21224_p1, RrC21232_p1, RrC2123_p1, RrC2123_p5, RrC21242_p1, RrC2124_p2, RrC2124_p3, RrC2124_p4, RrC2124_p5, RrC21251_p1, RrC21253_p1, RrC21254_p1, RrC2125_p1, RrC2126_p1, RrC21272_p1, RrC2127_p3,
RrC2127_p4, RrC21289_p1, RrC2129_p4, RrC212_p3, RrC212_p4, RrC212_p5, RrC21317_p1, RrC2132_p2, RrC21335_p1, RrC2133_p1, RrC2133_p2, RrC21354_p1, RrC21359_p1, RrC21364_p1, RrC21379_p1, RrC2137_p1, RrC21382_p1, RrC21389_p1, RrC21397_p1, RrC2139_p1, RrC2139_p2, RrC213_p10, RrC213_p3, RrC213_p4, RrC213_p5,
RrC213_p7, RrC21404_p1, RrC2140_p2, RrC2140_p5, RrC21410_p1, RrC21419_p1, RrC21438_p1, RrC2143_p1, RrC21440_p1, RrC21447_p1, RrC21459_p1, RrC21465_p1, RrC2146_p5, RrC21476_p1, RrC21479_p1, RrC21481_p1, RrC2148_p1, RrC2148_p2, RrC2148_p3, RrC2148_p4, RrC2149_p3, RrC214_p2, RrC214_p3, RrC214_p8, RrC2150_p1,
RrC2151_p2, RrC2151_p3, RrC21521_p1, RrC2152_p1, RrC2152_p4, RrC2152_p5, RrC21531_p1, RrC21537_p1, RrC2153_p1, RrC21543_p1, RrC21565_p1, RrC21576_p1, RrC21584_p1, RrC2158_p1, RrC2158_p3, RrC21595_p1, RrC215_p4, RrC2160_p2, RrC2161_p2, RrC21623_p1, RrC2162_p1, RrC2163_p1, RrC21640_p1, RrC21667_p1, RrC2166_p4,
RrC2166_p5, RrC2167_p1, RrC21688_p1, RrC2168_p1, RrC2168_p3, RrC2168_p4, RrC216_p3, RrC2170_p2, RrC2170_p3, RrC21714_p1, RrC21718_p1, RrC2172_p2, RrC21733_p1, RrC21736_p1, RrC21742_p1, RrC21753_p1, RrC21759_p1, RrC2175_p1, RrC21761_p1, RrC21777_p1, RrC21779_p1, RrC2177_p1, RrC2177_p2, RrC2177_p3, RrC21787_p1,
RrC21796_p1, RrC21797_p1, RrC2179_p5, RrC217_p3, RrC217_p4, RrC21801_p1, RrC2181_p1, RrC2181_p4, RrC21831_p2, RrC21835_p1, RrC21836_p1, RrC2183_p1, RrC2183_p2, RrC2183_p3, RrC21842_p1, RrC2184_p1, RrC2184_p2, RrC2184_p5, RrC21857_p2, RrC2185_p1, RrC2187_p1, RrC21884_p1, RrC2188_p1, RrC2188_p3, RrC2188_p5,
RrC21894_p1, RrC2189_p5, RrC218_p4, RrC218_p9, RrC21907_p1, RrC21908_p1, RrC2190_p2, RrC2190_p5, RrC21921_p1, RrC21927_p1, RrC21952_p1, RrC2195_p1, RrC2196_p1, RrC2196_p2, RrC21979_p1, RrC21980_p1, RrC219_p9, RrC21_p10, RrC21_p11, RrC21_p2, RrC22017_p1, RrC22021_p1, RrC22050_p1, RrC2205_p4, RrC2205_p5,
RrC22060_p2, RrC22067_p1, RrC22077_p1, RrC2207_p1, RrC2208_p1, RrC22095_p1, RrC2209_p2, RrC2209_p3, RrC2209_p5, RrC220_p5, RrC220_p7, RrC2210_p2, RrC2210_p3, RrC2211_p2, RrC22121_p1, RrC2212_p4, RrC2212_p6, RrC22131_p1, RrC2214_p1, RrC2214_p3, RrC22151_p1, RrC22152_p1, RrC22155_p1, RrC2215_p3, RrC2218_p2,
RrC2218_p3, RrC2218_p5, RrC22196_p1, RrC2219_p3, RrC221_p1, RrC221_p6, RrC22202_p1, RrC2220_p1, RrC2221_p1, RrC2221_p4, RrC22222_p1, RrC22229_p1, RrC2222_p1, RrC2222_p4, RrC22239_p1, RrC2223_p2, RrC2223_p3, RrC22249_p1, RrC22249_p2, RrC2224_p1, RrC22253_p1, RrC2226_p2, RrC2228_p1, RrC22292_p1, RrC22293_p1,
RrC22294_p1, RrC22295_p1, RrC2229_p1, RrC222_p1, RrC222_p3, RrC2231_p1, RrC2231_p5, RrC22334_p1, RrC2234_p3, RrC2235_p3, RrC2235_p4, RrC22367_p1, RrC2236_p2, RrC2236_p4, RrC22377_p1, RrC2237_p3, RrC22393_p1, RrC22400_p1, RrC2240_p2, RrC22421_p1, RrC2242_p2, RrC22440_p1, RrC22443_p1, RrC22450_p2, RrC2245_p1,
RrC2246_p2, RrC2246_p4, RrC2248_p1, RrC224_p5, RrC22506_p1, RrC22509_p1, RrC22522_p1, RrC22524_p1, RrC22539_p1, RrC2253_p2, RrC22540_p1, RrC2254_p4, RrC2254_p5, RrC2254_p6, RrC2254_p7, RrC2255_p5, RrC2256_p2, RrC22570_p1, RrC2257_p2, RrC22583_p1, RrC22587_p1, RrC2258_p3, RrC22591_p1, RrC2259_p1, RrC2259_p2,
RrC2259_p5, RrC225_p1, RrC225_p2, RrC225_p5, RrC225_p6, RrC2260_p1, RrC2260_p3, RrC2260_p4, RrC2261_p2, RrC22628_p1, RrC2262_p2, RrC22647_p2, RrC2264_p1, RrC2264_p4, RrC22654_p1, RrC22655_p1, RrC2265_p1, RrC2265_p2, RrC2266_p1, RrC2266_p3, RrC2267_p1, RrC2267_p2, RrC2267_p3, RrC2267_p4, RrC2269_p4,
RrC226_p2, RrC226_p3, RrC226_p4, RrC22705_p1, RrC2270_p2, RrC2271_p3, RrC2273_p1, RrC22756_p1, RrC2275_p1, RrC22765_p1, RrC22768_p1, RrC22785_p1, RrC2278_p2, RrC2278_p5, RrC22793_p1, RrC2279_p1, RrC227_p6, RrC227_p8, RrC227_p9, RrC22809_p1, RrC2280_p2, RrC22816_p1, RrC22817_p1, RrC2281_p3, RrC22824_p1,
RrC22829_p1, RrC2282_p1, RrC22836_p1, RrC2283_p3, RrC22842_p1, RrC22847_p1, RrC22848_p1, RrC2284_p1, RrC2284_p2, RrC22873_p1, RrC2287_p1, RrC22881_p1, RrC22884_p1, RrC2288_p1, RrC2288_p2, RrC22898_p1, RrC2289_p1, RrC228_p1, RrC228_p10, RrC228_p3, RrC228_p6, RrC228_p7, RrC228_p8, RrC22904_p1, RrC2290_p1,
RrC2290_p5, RrC2291_p2, RrC2292_p1, RrC2292_p7, RrC2293_p1, RrC2293_p2, RrC2293_p3, RrC22941_p1, RrC22942_p1, RrC22952_p1, RrC2295_p2, RrC22973_p1, RrC22983_p1, RrC2298_p2, RrC2299_p1, RrC229_p5, RrC22_p10, RrC22_p11, RrC22_p12, RrC22_p2, RrC22_p6, RrC22_p9, RrC23013_p1, RrC23019_p1, RrC23021_p1,
RrC2302_p2, RrC2303_p2, RrC2303_p6, RrC2305_p2, RrC2305_p3, RrC23063_p1, RrC2306_p1, RrC23080_p1, RrC2308_p1, RrC2308_p3, RrC2309_p3, RrC230_p6, RrC230_p7, RrC23100_p1, RrC23108_p1, RrC23110_p1, RrC23113_p1, RrC2311_p3, RrC23120_p1, RrC2312_p1, RrC2312_p4, RrC23132_p1, RrC23137_p1, RrC23141_p1, RrC23150_p1,
RrC23151_p1, RrC23154_p1, RrC2315_p1, RrC2316_p1, RrC2316_p2, RrC2317_p1, RrC2317_p2, RrC23180_p1, RrC2318_p2, RrC2318_p5, RrC2319_p2, RrC2319_p3, RrC2319_p4, RrC231_p7, RrC231_p8, RrC23201_p2, RrC23208_p1, RrC23216_p1, RrC2321_p2, RrC2321_p3, RrC2322_p1, RrC2322_p3, RrC23237_p1, RrC2323_p1, RrC23240_p1,
RrC23245_p1, RrC23256_p1, RrC23258_p1, RrC2325_p2, RrC2325_p3, RrC23267_p1, RrC23296_p1, RrC2329_p2, RrC232_p2, RrC232_p6, RrC2330_p2, RrC23313_p1, RrC2332_p5, RrC2333_p1, RrC2333_p2, RrC2334_p2, RrC2335_p2, RrC2335_p3, RrC23396_p1, RrC2339_p5, RrC233_p3, RrC2341_p2, RrC2342_p1, RrC23434_p1, RrC23437_p2,
RrC2344_p3, RrC2344_p4, RrC23455_p1, RrC23458_p1, RrC23459_p2, RrC2346_p1, RrC2346_p3, RrC2346_p4, RrC2346_p5, RrC23477_p1, RrC23479_p1, RrC2347_p1, RrC2348_p2, RrC2348_p3, RrC234_p1, RrC234_p11, RrC234_p5, RrC234_p8, RrC234_p9, RrC23506_p1, RrC2350_p1, RrC2351_p1, RrC2352_p1, RrC2353_p4, RrC2353_p6,
RrC2354_p1, RrC23551_p1, RrC2356_p1, RrC235_p2, RrC235_p6, RrC23607_p1, RrC23615_p1, RrC2361_p4, RrC2363_p1, RrC2363_p2, RrC2364_p4, RrC2364_p5, RrC23650_p1, RrC23655_p1, RrC2365_p2, RrC2365_p3, RrC23660_p1, RrC23674_p1, RrC23680_p1, RrC23699_p2, RrC236_p2, RrC23707_p1, RrC23715_p1, RrC23716_p1, RrC2371_p3,
RrC2373_p1, RrC2373_p2, RrC2373_p3, RrC2373_p5, RrC23746_p1, RrC2374_p1, RrC23764_p1, RrC23771_p1, RrC23773_p1, RrC2377_p2, RrC23780_p1, RrC23785_p1, RrC2378_p1, RrC2378_p4, RrC237_p12, RrC237_p3, RrC237_p5, RrC2380_p2, RrC2380_p4, RrC23832_p1, RrC2383_p4, RrC23848_p1, RrC23849_p1, RrC2384_p1, RrC2384_p2,
RrC23852_p1, RrC23859_p1, RrC2385_p2, RrC23860_p1, RrC23862_p1, RrC23863_p1, RrC23865_p1, RrC23872_p1, RrC2387_p1, RrC2387_p4, RrC23896_p2, RrC23897_p1, RrC2389_p1, RrC2389_p2, RrC2389_p3, RrC2389_p4, RrC238_p4, RrC238_p6, RrC23903_p1, RrC23907_p1, RrC23924_p1, RrC23925_p1, RrC2392_p1, RrC23937_p1, RrC2393_p1,
RrC2393_p5, RrC23945_p1, RrC23953_p1, RrC23958_p1, RrC2395_p3, RrC2397_p5, RrC23990_p1, RrC23994_p1, RrC239_p4, RrC23_p1, RrC23_p13, RrC23_p14, RrC23_p16, RrC23_p2, RrC23_p4, RrC23_p5, RrC23_p7, RrC23_p8, RrC23_p9, RrC2401_p2, RrC24021_p2, RrC2402_p1, RrC2403_p1, RrC2403_p2, RrC2403_p4,
RrC2403_p5, RrC2403_p6, RrC24065_p1, RrC2406_p2, RrC2406_p3, RrC2407_p1, RrC2407_p5, RrC2408_p1, RrC24090_p1, RrC240_p10, RrC240_p2, RrC240_p3, RrC240_p6, RrC24127_p1, RrC2412_p2, RrC2412_p4, RrC2413_p1, RrC2413_p2, RrC24147_p1, RrC2414_p1, RrC24157_p1, RrC2415_p2, RrC24171_p1, RrC24172_p1, RrC24174_p1,
RrC2418_p4, RrC24191_p1, RrC241_p2, RrC241_p3, RrC241_p6, RrC241_p8, RrC24203_p1, RrC2421_p1, RrC24222_p1, RrC2423_p1, RrC2423_p2, RrC24241_p1, RrC24251_p1, RrC2425_p1, RrC24273_p1, RrC24278_p1, RrC2427_p1, RrC2428_p2, RrC24299_p1, RrC2429_p1, RrC2430_p4, RrC2430_p5, RrC2431_p1, RrC2431_p2, RrC2432_p4,
RrC24335_p1, RrC2433_p3, RrC2433_p6, RrC2434_p1, RrC2434_p2, RrC2434_p3, RrC24356_p1, RrC2437_p2, RrC2438_p1, RrC243_p3, RrC243_p5, RrC2440_p1, RrC2440_p4, RrC2443_p1, RrC24440_p1, RrC2445_p1, RrC2446_p1, RrC2446_p4, RrC2447_p1, RrC244_p4, RrC244_p5, RrC2450_p1, RrC24517_p2, RrC2452_p4, RrC2453_p3,
RrC2454_p1, RrC24557_p1, RrC2455_p1, RrC24560_p1, RrC2456_p1, RrC24578_p1, RrC2457_p3, RrC2458_p3, RrC2458_p5, RrC245_p2, RrC245_p5, RrC245_p7, RrC24601_p1, RrC2460_p3, RrC2461_p1, RrC2461_p3, RrC2461_p4, RrC2462_p1, RrC2462_p2, RrC24637_p1, RrC2463_p6, RrC24649_p1, RrC2465_p2, RrC2465_p3, RrC24677_p1,
RrC24679_p1, RrC2468_p1, RrC2469_p1, RrC246_p2, RrC2470_p3, RrC2470_p4, RrC2471_p2, RrC2471_p5, RrC2471_p6, RrC24723_p1, RrC24730_p1, RrC24741_p1, RrC24751_p1, RrC24757_p1, RrC24769_p1, RrC24773_p1, RrC24774_p1, RrC2479_p1, RrC2479_p3, RrC2479_p4, RrC247_p11, RrC2480_p1, RrC2480_p4, RrC2482_p1, RrC2482_p3,
RrC2482_p4, RrC2482_p5, RrC24830_p1, RrC2483_p3, RrC24840_p1, RrC2484_p3, RrC2484_p4, RrC2484_p5, RrC24854_p1, RrC2486_p1, RrC2486_p3, RrC2488_p1, RrC248_p2, RrC248_p3, RrC2490_p1, RrC2490_p4, RrC2491_p1, RrC2492_p2, RrC2492_p3, RrC24930_p1, RrC2494_p5, RrC24972_p1, RrC24979_p1, RrC2497_p2, RrC2499_p1,
RrC249_p11, RrC249_p4, RrC249_p6, RrC24_p1, RrC24_p2, RrC24_p5, RrC25001_p1, RrC25008_p1, RrC25011_p1, RrC25018_p1, RrC2501_p1, RrC2501_p3, RrC25033_p1, RrC25040_p1, RrC2504_p1, RrC25057_p1, RrC25065_p1, RrC25068_p1, RrC2506_p1, RrC2506_p3, RrC25070_p1, RrC2508_p1, RrC2509_p3, RrC250_p1, RrC250_p2,
RrC250_p3, RrC2510_p2, RrC25117_p1, RrC2511_p3, RrC2514_p1, RrC2514_p4, RrC2515_p1, RrC2515_p2, RrC25171_p1, RrC25189_p1, RrC2518_p1, RrC2518_p2, RrC251_p2, RrC251_p5, RrC25204_p1, RrC25208_p1, RrC2520_p3, RrC2521_p1, RrC25224_p1, RrC2522_p5, RrC25238_p1, RrC2523_p1, RrC2523_p2, RrC25244_p1, RrC25258_p1,
RrC2525_p4, RrC25262_p1, RrC25266_p1, RrC2526_p1, RrC2526_p2, RrC2527_p2, RrC2528_p2, RrC252_p6, RrC25300_p1, RrC2530_p2, RrC2530_p4, RrC2530_p5, RrC25318_p1, RrC2531_p3, RrC2531_p4, RrC2532_p2, RrC2532_p3, RrC2532_p5, RrC25343_p1, RrC25351_p1, RrC2535_p1, RrC2536_p2, RrC2536_p4, RrC25379_p1, RrC2537_p3,
RrC25382_p1, RrC2539_p3, RrC253_p2, RrC253_p4, RrC2542_p2, RrC2542_p4, RrC2542_p5, RrC25447_p1, RrC2545_p2, RrC2545_p3, RrC2546_p1, RrC2547_p1, RrC25487_p1, RrC2548_p1, RrC2548_p3, RrC25496_p1, RrC254_p3, RrC254_p7, RrC254_p8, RrC2551_p1, RrC2551_p3, RrC2552_p1, RrC2552_p3, RrC2553_p3, RrC25544_p1,
RrC25544_p2, RrC25548_p1, RrC2554_p3, RrC25553_p1, RrC2557_p2, RrC2557_p3, RrC2557_p4, RrC25592_p1, RrC2560_p2, RrC25612_p1, RrC2561_p2, RrC25625_p1, RrC2562_p1, RrC2562_p3, RrC2563_p1, RrC2564_p2, RrC25669_p1, RrC2567_p2, RrC256_p1, RrC2570_p1, RrC2570_p3, RrC2572_p3, RrC2573_p2, RrC2573_p3, RrC25741_p1,
RrC25743_p1, RrC2575_p2, RrC25765_p1, RrC25777_p1, RrC2577_p3, RrC257_p10, RrC257_p3, RrC257_p4, RrC257_p5, RrC257_p6, RrC257_p7, RrC257_p8, RrC25806_p1, RrC2580_p4, RrC25821_p1, RrC2582_p1, RrC2583_p1, RrC2583_p2, RrC2585_p3, RrC25865_p1, RrC25878_p1, RrC2587_p3, RrC25886_p1, RrC2589_p4, RrC258_p3,
RrC2591_p4, RrC25924_p1, RrC2592_p4, RrC25931_p1, RrC25939_p1, RrC2593_p3, RrC2595_p2, RrC25963_p1, RrC2597_p1, RrC2597_p2, RrC25989_p1, RrC2598_p1, RrC2599_p1, RrC259_p4, RrC25_p1, RrC25_p12, RrC25_p2, RrC25_p7, RrC25_p9, RrC26002_p1, RrC2600_p5, RrC2601_p3, RrC26035_p1, RrC2603_p1, RrC2604_p1,
RrC2604_p2, RrC2604_p4, RrC2607_p2, RrC2608_p4, RrC26095_p1, RrC2609_p1, RrC260_p1, RrC260_p2, RrC260_p3, RrC260_p6, RrC260_p7, RrC26104_p1, RrC2610_p1, RrC2613_p2, RrC2613_p6, RrC26144_p1, RrC2614_p5, RrC2615_p2, RrC2615_p3, RrC26164_p1, RrC26167_p1, RrC26171_p1, RrC26179_p1, RrC2619_p1, RrC2619_p2,
RrC261_p4, RrC261_p5, RrC261_p8, RrC2620_p2, RrC2621_p2, RrC2622_p1, RrC26244_p1, RrC2624_p4, RrC26253_p1, RrC26286_p1, RrC262_p10, RrC262_p2, RrC26309_p1, RrC2632_p5, RrC26334_p1, RrC2633_p1, RrC2633_p3, RrC2634_p1, RrC2635_p1, RrC26360_p1, RrC2636_p4, RrC2639_p3, RrC2639_p4, RrC263_p2, RrC263_p6,
RrC26407_p1, RrC2642_p2, RrC2643_p1, RrC2643_p3, RrC2644_p4, RrC26450_p1, RrC2645_p1, RrC2646_p1, RrC2646_p4, RrC26472_p1, RrC2647_p2, RrC2647_p3, RrC26482_p1, RrC26483_p1, RrC2649_p1, RrC2649_p2, RrC264_p2, RrC264_p3, RrC2650_p1, RrC26513_p1, RrC26516_p1, RrC2651_p1, RrC2651_p2, RrC2651_p3, RrC26526_p1,
RrC2654_p2, RrC26567_p1, RrC26570_p1, RrC2657_p2, RrC26598_p1, RrC265_p5, RrC2660_p3, RrC2661_p2, RrC26622_p1, RrC2663_p5, RrC26641_p1, RrC26647_p1, RrC26649_p1, RrC26652_p1, RrC26662_p1, RrC2666_p2, RrC2668_p1, RrC26691_p1, RrC26695_p1, RrC2669_p3, RrC266_p5, RrC2671_p1, RrC26720_p1, RrC2673_p2, RrC2674_p3,
RrC2674_p4, RrC26753_p1, RrC26772_p1, RrC26778_p1, RrC2677_p2, RrC26780_p1, RrC26794_p1, RrC2679_p1, RrC267_p4, RrC2681_p1, RrC2681_p2, RrC26842_p1, RrC2685_p1, RrC2686_p1, RrC2686_p2, RrC2687_p1, RrC2687_p2, RrC26883_p1, RrC2688_p3, RrC26897_p1, RrC268_p3, RrC2690_p3, RrC26940_p1, RrC2694_p1, RrC2696_p2,
RrC2697_p3, RrC2697_p4, RrC2697_p6, RrC26993_p2, RrC2699_p2, RrC269_p10, RrC269_p4, RrC269_p5, RrC269_p9, RrC26_p14, RrC26_p3, RrC26_p4, RrC26_p7, RrC27014_p1, RrC27015_p1, RrC27015_p2, RrC27027_p1, RrC2702_p2, RrC2702_p4, RrC2703_p3, RrC2704_p4, RrC2705_p3, RrC2706_p2, RrC27087_p1, RrC2709_p3,
RrC270_p2, RrC270_p5, RrC270_p7, RrC270_p8, RrC2710_p1, RrC2711_p1, RrC2711_p2, RrC2711_p3, RrC2712_p6, RrC27142_p1, RrC27150_p1, RrC2715_p1, RrC2716_p1, RrC27185_p1, RrC27188_p1, RrC2718_p2, RrC2719_p3, RrC2722_p1, RrC2722_p2, RrC2723_p1, RrC2724_p1, RrC27260_p1, RrC27269_p1, RrC2726_p1, RrC27273_p1,
RrC27284_p1, RrC27287_p1, RrC2728_p2, RrC2729_p2, RrC2729_p3, RrC2729_p8, RrC272_p1, RrC272_p2, RrC272_p3, RrC272_p7, RrC272_p8, RrC2730_p1, RrC27312_p1, RrC27313_p1, RrC27321_p1, RrC27321_p2, RrC27329_p1, RrC27342_p1, RrC2734_p1, RrC27353_p1, RrC2735_p1, RrC27362_p1, RrC27369_p1, RrC2737_p2, RrC2738_p1,
RrC273_p2, RrC273_p4, RrC27413_p1, RrC2741_p1, RrC2741_p2, RrC27421_p1, RrC27438_p1, RrC27438_p2, RrC2743_p2, RrC2743_p5, RrC27441_p1, RrC27446_p1, RrC2746_p1, RrC2746_p3, RrC27475_p1, RrC27479_p1, RrC2747_p2, RrC2749_p2, RrC274_p5, RrC274_p6, RrC27509_p1, RrC2750_p4, RrC2755_p2, RrC2755_p3, RrC2756_p4,
RrC2757_p2, RrC27581_p1, RrC275_p1, RrC2761_p3, RrC27639_p1, RrC2763_p1, RrC2763_p2, RrC2763_p3, RrC27646_p1, RrC2765_p2, RrC2765_p3, RrC2766_p1, RrC27671_p2, RrC27681_p1, RrC2768_p4, RrC276_p1, RrC276_p2, RrC276_p3, RrC27715_p1, RrC2771_p1, RrC2771_p2, RrC2773_p5, RrC2773_p7, RrC2776_p1, RrC27778_p1,
RrC2777_p1, RrC2778_p1, RrC2778_p2, RrC2778_p3, RrC2778_p4, RrC2778_p5, RrC2779_p1, RrC277_p6, RrC27814_p1, RrC2782_p2, RrC2782_p3, RrC2783_p1, RrC2784_p5, RrC27853_p1, RrC2785_p1, RrC27869_p1, RrC2787_p2, RrC2788_p1, RrC278_p1, RrC278_p3, RrC2790_p1, RrC2790_p2, RrC2791_p1, RrC2791_p2, RrC2791_p3,
RrC2791_p4, RrC2792_p1, RrC2792_p3, RrC27950_p1, RrC27967_p1, RrC2796_p1, RrC2796_p3, RrC2796_p6, RrC2797_p2, RrC2797_p5, RrC2799_p2, RrC279_p4, RrC279_p5, RrC279_p6, RrC27_p2, RrC27_p3, RrC27_p4, RrC27_p5, RrC27_p9, RrC28007_p1, RrC28008_p1, RrC2801_p1, RrC2802_p2, RrC2803_p2, RrC2804_p2,
RrC2804_p4, RrC28062_p1, RrC2806_p5, RrC28070_p1, RrC2807_p3, RrC28088_p1, RrC28089_p1, RrC2808_p4, RrC280_p1, RrC28101_p1, RrC2810_p1, RrC2810_p2, RrC2811_p5, RrC2814_p2, RrC2814_p3, RrC2815_p1, RrC2815_p2, RrC2816_p1, RrC2816_p2, RrC28179_p1, RrC2817_p1, RrC2818_p2, RrC2818_p3, RrC2818_p4, RrC28192_p1,
RrC2819_p2, RrC2819_p4, RrC281_p3, RrC281_p7, RrC281_p9, RrC28212_p1, RrC2822_p4, RrC2823_p3, RrC2824_p2, RrC2829_p1, RrC282_p1, RrC282_p4, RrC282_p7, RrC2832_p1, RrC2833_p2, RrC2834_p1, RrC2834_p2, RrC28362_p1, RrC28365_p1, RrC28373_p1, RrC2839_p1, RrC283_p6, RrC283_p8, RrC283_p9, RrC2840_p2,
RrC2841_p2, RrC28424_p1, RrC28432_p1, RrC28434_p1, RrC2843_p1, RrC2843_p2, RrC284_p5, RrC284_p6, RrC2850_p1, RrC2850_p3, RrC2850_p4, RrC2852_p1, RrC2855_p1, RrC2856_p4, RrC28572_p1, RrC2858_p2, RrC28599_p1, RrC2859_p2, RrC2859_p5, RrC285_p3, RrC285_p4, RrC285_p6, RrC285_p7, RrC28604_p1, RrC2860_p1,
RrC2861_p1, RrC2864_p1, RrC2864_p2, RrC2866_p3, RrC28677_p1, RrC2867_p2, RrC2867_p3, RrC2867_p5, RrC286_p11, RrC286_p2, RrC286_p7, RrC286_p8, RrC286_p9, RrC28708_p1, RrC2870_p1, RrC28733_p1, RrC2874_p5, RrC2875_p3, RrC2875_p4, RrC2877_p1, RrC2878_p2, RrC28796_p1, RrC2879_p4, RrC2880_p3, RrC28828_p1,
RrC2885_p1, RrC2886_p3, RrC2887_p2, RrC2888_p2, RrC28893_p1, RrC288_p3, RrC288_p4, RrC28907_p1, RrC2890_p1, RrC2891_p2, RrC2893_p2, RrC2894_p2, RrC28963_p1, RrC28966_p1, RrC28968_p1, RrC28968_p2, RrC2896_p1, RrC2898_p3, RrC289_p1, RrC289_p6, RrC28_p12, RrC28_p7, RrC28_p8, RrC2900_p2, RrC29018_p1,
RrC2901_p1, RrC2901_p3, RrC29021_p1, RrC2902_p1, RrC29039_p1, RrC2903_p2, RrC2903_p3, RrC2903_p4, RrC29045_p1, RrC2904_p1, RrC2906_p1, RrC2907_p1, RrC2907_p2, RrC2908_p1, RrC2908_p2, RrC2909_p1, RrC2909_p4, RrC290_p5, RrC290_p7, RrC2910_p1, RrC2910_p2, RrC2911_p2, RrC2911_p3, RrC29129_p1, RrC2912_p2,
RrC2912_p3, RrC2912_p5, RrC2914_p3, RrC2914_p4, RrC2914_p5, RrC2915_p1, RrC29163_p1, RrC29167_p1, RrC2918_p2, RrC291_p1, RrC291_p2, RrC291_p3, RrC29208_p1, RrC2920_p2, RrC2920_p3, RrC2921_p1, RrC2922_p1, RrC29242_p1, RrC2926_p2, RrC29277_p1, RrC29285_p1, RrC2928_p3, RrC2929_p3, RrC2929_p4, RrC2929_p6,
RrC292_p10, RrC292_p11, RrC292_p12, RrC292_p2, RrC292_p3, RrC292_p4, RrC2931_p1, RrC2931_p4, RrC2932_p2, RrC29359_p1, RrC2935_p3, RrC2935_p4, RrC2936_p1, RrC2936_p4, RrC2936_p5, RrC29370_p1, RrC2937_p1, RrC2937_p4, RrC2938_p2, RrC2938_p3, RrC29391_p1, RrC2939_p2, RrC293_p4, RrC2941_p4, RrC2943_p1
